Pathway: D-Amino acid metabolism - Nocardioides baekrokdamisoli
KEGG pathway nbe00470
Organism: Nocardioides baekrokdamisoli (Prokaryotes > Bacteria > Actinomycetota > Nocardioides)
Genes are placed on KEGG's reference pathway by orthology. The organism may not use every step.
Only part of this genome's gene assignments is listed here.
Class: Metabolism > Metabolism of other amino acids

Reactions:
D-Arginine => D-Ornithine. D-Arginine + H2O <=> D-Ornithine + Urea (R02458, EC 3.5.3.10). Catalysed by guanidinobutyrase / D-arginase: speB (Back2_10570).
L-Alanine <=> D-Alanine (R00401, EC 5.1.1.1). Catalysed by alanine racemase: alr (Back2_23280).
D-Alanine => D-Alanyl-D-alanine. ATP + 2 D-Alanine <=> ADP + Orthophosphate + D-Alanyl-D-alanine (R01150, EC 6.3.2.4). Catalysed by D-alanine-D-alanine ligase: ddl (Back2_24680), ddlA (Back2_24700).
L-Aspartate <=> D-Aspartate (R00491, EC 5.1.1.13). Catalysed by aspartate racemase: Back2_13340.
D-Glutamine => D-Glutamate. D-Glutamine + H2O <=> D-Glutamate + Ammonia (R01579, EC 3.5.1.2). Catalysed by phosphoribosylformylglycinamidine synthase subunit PurQ / glutaminase: purQ (Back2_15260).
D-Glutamate => UDP-N-acetylmuramoyl-L-alanyl-D-glutamate. ATP + UDP-N-acetylmuramoyl-L-alanine + D-Glutamate <=> ADP + Orthophosphate + UDP-N-acetylmuramoyl-L-alanyl-D-glutamate (R02783, EC 6.3.2.9). Catalysed by UDP-N-acetylmuramoylalanine--D-glutamate ligase: murD (Back2_26110).
L-Glutamate <=> D-Glutamate (R00260, EC 5.1.1.3). Catalysed by glutamate racemase: murI (Back2_09630).
LL-2,6-Diaminoheptanedioate <=> meso-2,6-Diaminoheptanedioate (R02735, EC 5.1.1.7). Catalysed by diaminopimelate epimerase: dapF (Back2_11640).
meso-2,6-Diaminoheptanedioate => L-Lysine. meso-2,6-Diaminoheptanedioate <=> L-Lysine + CO2 (R00451, EC 4.1.1.20). Catalysed by diaminopimelate decarboxylase: lysA (Back2_06480).
